Peptidoglycan recycling in Mucilaginibacter conchicola

Class: Cell wall biogenesis. Proteins placed by automatic annotation (unreviewed entries).

Member: anhydro-N-acetylmuramic acid kinase (EC 2.7.1.170). Genes: anmK (D0C36_13515, A0A372NU68)
  1,6-anhydro-N-acetyl-beta-muramate + ATP + H2O = N-acetyl-D-muramate 6-phosphate + ADP + H(+) [RHEA:24952]
